EMBL GEMs Flavobacterium sinopsychrotolerans CGMCC 1 8704, a genome-scale metabolic model of Flavobacterium sinopsychrotolerans CGMCC 1 8704: subsystems with one or two reactions
The model file names no subsystems; reactions are grouped by the subsystem or pathway that their identifiers have in BiGG, VMH, KEGG or MetaCyc, so a group may be only a fragment of its pathway.

1. 2 succinyl 6 hydroxy 2 4 cyclohexadiene 1 carboxylate synthase, EC 2.2.1.9, 2.5.1.64, 4.1.1.71
   2-Oxoglutarate + H+ + Isochorismate → 2-Succinyl-6-hydroxy-2,4-cyclohexadiene-1-carboxylate + CO2 + Pyruvate  (cytosol)
   Genes: WP_091170342.1
Subsystem: Ubiquinone and other terpenoid-quinone biosynthesis

1. 3 Hydroxyacyl ACPCoA Transacylase
   (R)-3-Hydroxytetradecanoyl-[acyl-carrier protein] + CoA ⇌ Acyl carrier protein + (R)-3-hydroxytetradecanoyl-coa  (cytosol)
2. 3R  3 Hydroxyacyl CoANADP oxidoreductase, EC 1.1.1.36
   3-Oxotetradecanoyl-CoA + H+ + NADPH ⇌ NADP+ + (R)-3-hydroxytetradecanoyl-coa  (cytosol)
Subsystem: PHAs Metabolism

1. 3-oxoadipyl-CoA thiolase, EC 2.3.1.174
   CoA + 3-Oxoadipyl-CoA → Acetyl-CoA + Succinyl-CoA  (cytosol)
   Genes: WP_091168637.1
Subsystem: Benzoate degradation

1. 4-Aminobutyraldehyde:NAD+ oxidoreductase, EC 1.2.1.3
   4-Aminobutanal + H2O + NADP+ → 4-Aminobutanoate + 2 H+ + NADPH  (cytosol)
   Genes: WP_091170024.1
Subsystem: Urea cycle and metabolism of amino groups

1. Acyl-CoA dehydrogenase (butanoyl-CoA), EC 1.3.99.2
   Crotonoyl-CoA + H+ + NADH → Butanoyl-CoA + NAD+  (cytosol)
   Genes: WP_091164795.1 or WP_091166645.1 or WP_091173507.1
2. Acyl-CoA dehydrogenase (hexanoyl-CoA), EC 1.3.1.44
   H+ + Trans-Hex-2-enoyl-CoA + NADH → Hexanoyl-CoA (n-C6:0CoA) + NAD+  (cytosol)
   Genes: WP_091173507.1
Subsystem: Fatty Acid Degradation

1. Acetyl-CoA synthase (propionate), EC 6.2.1.17
   ATP + CoA + Propionate (n-C3:0) → AMP + Propanoyl-CoA + Diphosphate  (cytosol)
   Genes: WP_091172095.1 or WP_091173028.1
2. Propionyl-CoA carboxylase, EC 6.4.1.3
   ATP + Bicarbonate + Propanoyl-CoA → ADP + H+ + (S)-Methylmalonyl-CoA + Phosphate  (cytosol)
   Genes: WP_091166767.1
Subsystem: Propanoate metabolism

1. Adenylate kinase (d form)
   DAMP + DATP ⇌ 2 DADP  (cytosol)
   Genes: WP_091173626.1
2. Sulfate adenylyltransferase, EC 2.7.7.4
   ATP + H+ + Sulfate → Adenosine 5'-phosphosulfate + Diphosphate  (cytosol)
   Genes: WP_091173246.1 and WP_091173250.1
Subsystem: Nucleotides

1. 4 amino 5 hydroxymethyl 2 methylpyrimidine synthetase
   5-amino-1-(5-phospho-D-ribosyl)imidazole + H2O → 4-Amino-5-hydroxymethyl-2-methylpyrimidine + Glycolaldehyde + 0.5 O2 + Phosphate  (cytosol)
   Genes: WP_091165867.1
Subsystem: Coenzymes and prosthetic groups

1. Phosphoribosylaminoimidazole carboxylase, EC 4.1.1.21
   5-amino-1-(5-phospho-D-ribosyl)imidazole + CO2 ⇌ 5-amino-1-(5-phospho-D-ribosyl)imidazole-4-carboxylate + H+  (cytosol)
   Genes: WP_091173599.1 and WP_091173604.1
Subsystem: IMP Biosynthesis

1. Alcohol dehydrogenase  glycerol  NADP, EC 1.1.1.72
   D-Glyceraldehyde + H+ + NADPH → Glycerol + NADP+  (cytosol)
   Genes: WP_091172360.1
2. D-Glyceraldehyde dehydrogenase, EC 1.2.1.3
   D-Glyceraldehyde + H2O + NAD+ → (R)-Glycerate + 2 H+ + NADH  (cytosol)
   Genes: WP_091170024.1 or WP_091171047.1
Subsystem: Glycerolipid metabolism

1. Peroxidase (multiple substrates), EC 1.11.1.7
   Hydrogen peroxide + Methanol → Formaldehyde + 2 H2O  (cytosol)
   Genes: WP_091168232.1
2. Aldehyde dehydrogenase  formaldehyde  NAD, EC 1.2.1.46
   Formaldehyde + H2O + NAD+ → Formate + 2 H+ + NADH  (cytosol)
   Genes: WP_091170636.1
Subsystem: Redox Metabolism

1. Aldehyde dehydrogenase (indole-3-acetaldehyde, NAD), EC 1.2.1.3
   H2O + NAD+ + Indole 3 acetaldehyde → 2 H+ + NADH + Indole 3 acetate  (cytosol)
   Genes: WP_091171047.1
Subsystem: Tryptophan metabolism

1. Anthranilate synthase 2, EC 4.1.3.27
   Chorismate + Ammonium → Anthranilate + H+ + H2O + Pyruvate  (cytosol)
   Genes: WP_091168158.1 and WP_091168161.1
Subsystem: Phenylalanine, tyrosine and tryptophan biosynthesis

1. R R  butanediol dehydrogenase, EC 1.1.1.4
   NAD+ + R R 2 3 Butanediol ⇌ H+ + NADH + R Acetoin  (cytosol)
   Genes: WP_091170019.1
2. HCO3 equilibration reaction, EC 4.2.1.1
   CO2 + H2O ⇌ H+ + Bicarbonate  (cytosol)
   Genes: WP_091164867.1 or WP_091166632.1 or WP_091166635.1 or WP_091168345.1 (can also be spontaneous)
Subsystem: Butanoate metabolism

1. Cellobiose phosphorylase, EC 2.4.1.20
   Phosphate + Cellobiose ⇌ D-Glucose 1-phosphate + D-Glucose  (cytosol)
Subsystem: Cellulose Metabolism

1. Cyanophycinase
   2 H2O + Cyanophycin (multi-Larginyl-poli [L--aspartic acid]) polimer (n+2) → L-Arginine + L-Aspartate + Cyanophycin (multi-Larginyl-poli [L--aspartic acid]) polimer (n)  (cytosol)
   Genes: WP_091171215.1
2. Cyanophycin sinthetase
   L-Arginine + L-Aspartate + 2 ATP + Cyanophycin (multi-Larginyl-poli [L--aspartic acid]) polimer (n) → 2 ADP + 2 H+ + 2 Phosphate + Cyanophycin (multi-Larginyl-poli [L--aspartic acid]) polimer (n+2)  (cytosol)
   Genes: WP_091171220.1
Subsystem: cyanophycin metabolism

1. Deoxyadenosine kinase, EC 2.7.1.76
   ATP + Deoxyadenosine → ADP + DAMP + H+  (cytosol)
   Genes: WP_091173198.1
2. Deoxyguanosine kinase, EC 2.7.1.113, 2.7.1.145, 2.7.1.74
   ATP + Deoxyguanosine → ADP + DGMP + H+  (cytosol)
   Genes: WP_091165550.1
Subsystem: Purine metabolism

1. Dihydrodipicolinate reductase (NADH) reversible, EC 1.3.1.26
   2,3-Dihydrodipicolinate + H+ + NADH ⇌ NAD+ + 2,3,4,5-Tetrahydrodipicolinate  (cytosol)
   Genes: WP_091171661.1
Subsystem: Lysine biosynthesis

1. DHORD3, EC 1.3.3.1
   (S)-Dihydroorotate + Menaquinone 6 ⇌ Orotate + Menaquinol 6  (cytosol)
   Genes: WP_091166607.1
Subsystem: UTP/CTP de novo Synthesis

1. Decaprenyl synthase, EC 2.5.1.91
   Farnesyl diphosphate + 7 Isopentenyl diphosphate → 7 Diphosphate + All trans Decaprenyl diphosphate  (cytosol)
2. Undecaprenyl-diphosphate synthase
   Isopentenyl diphosphate + All trans Decaprenyl diphosphate → Diphosphate + Undecaprenyl diphosphate  (cytosol)
   Genes: WP_091166525.1
Subsystem: Polyprenyl Metabolism

1. D-galactarte transport via proton symport, reversible
   D-Galactarate [extracellular space] + H+ [extracellular space] ⇌ D-Galactarate [cytosol] + H+ [cytosol]
Subsystem: Putative Transporters

1. Galactose 1 phosphate uridylyltransferase, EC 2.7.7.64
   Alpha-D-Galactose 1-phosphate + H+ + UTP ⇌ Diphosphate + UDPgalactose  (cytosol)
Subsystem: Galactose metabolism

1. Glyoxylate oxidase
   Glyoxylate + H2O + NAD+ → 2 H+ + NADH + Oxalate  (cytosol)
   Genes: WP_091170024.1
Subsystem: Glyoxylate and dicarboxylate metabolism

1. Glycerate kinase, EC 2.7.1.31
   ATP + (R)-Glycerate → 3-Phospho-D-glycerate + ADP + H+  (cytosol)
2. Glycolate dehydrogenase (NAD), EC 1.1.1.79
   Glyoxylate + H+ + NADH → Glycolate + NAD+  (cytosol)
   Genes: WP_091164705.1
Subsystem: Glyoxylate Metabolism

1. Glyoxalase I; Ni-dependent, EC 4.4.1.5
   (R)-S-Lactoylglutathione ⇌ Reduced glutathione + Methylglyoxal  (cytosol)
Subsystem: Calvin cycle/Pentose phosphate pathway

1. Glutathione peridoxase, EC 1.11.1.9
   2 Reduced glutathione + Hydrogen peroxide → Oxidized glutathione + 2 H2O  (cytosol)
   Genes: WP_091170351.1
2. 5-Oxoproline amidohydrolase (ATP-hydrolysing) (ir), EC 3.5.2.9
   ATP + 2 H2O + 5-Oxoproline → ADP + L-Glutamate + H+ + Phosphate  (cytosol)
Subsystem: Glutathione metabolism

1. G glutamyltransferase, EC 2.3.2.2
   L-Alanine + Reduced glutathione → Cys-Gly + 5 L Glutamyl L alanine  (cytosol)
   Genes: WP_091169148.1
Subsystem: Other Amino Acid Metabolism

1. Hydroxymethylglutaryl-CoA lyase, EC 4.1.3.4
   Hydroxymethylglutaryl CoA → Acetoacetate + Acetyl-CoA  (cytosol)
   Genes: WP_091166683.1
Subsystem: Terpenoid backbone biosynthesis

1. B-ketoacyl synthetase (palmitate, n-C16:0), EC 2.3.1.85
   Acetyl-CoA + 20 H+ + 7 Malonyl-CoA + 14 NADPH → 7 CO2 + 8 CoA + 6 H2O + Hexadecanoate (n-C16:0) + 14 NADP+  (cytosol)
   Genes: WP_091166544.1 and WP_091173561.1
Subsystem: Fatty acid elongation

1. LDH D1
   D-Lactate + Menaquinone 6 → Pyruvate + Menaquinol 6  (cytosol)
   Genes: WP_091168685.1
2. NADPHQR
   H+ + NADPH + Menaquinone 6 → NADP+ + Menaquinol 6  (cytosol)
   Genes: WP_091170182.1
Subsystem: Respiratory chain

1. Laminarinase (extracellular)
   14 H2O + Laminarin (n=30 repeat units, beta -1,3 glc) → 15 Laminaribiose  (extracellular space)
   Genes: WP_091171944.1
Subsystem: Laminarine Metabolism

1. Alpha glucosidase, EC 3.2.1.20
   H2O + Maltose → 2 D-Glucose  (cytosol)
   Genes: WP_091166928.1
2. Maltose phosphorylase, EC 2.4.1.8
   Maltose + Phosphate → D-Glucose + Beta D Glucose 1 phosphate  (cytosol)
   Genes: WP_091172996.1
Subsystem: Starch and sucrose metabolism

1. Methylmalonate-semialdehyde dehydrogenase (propanol), EC 1.2.1.87
   CoA + NAD+ + Propanal ⇌ H+ + NADH + Propanoyl-CoA  (cytosol)
Subsystem: 1 2 Propanediol Catabolism

1. 5,10-methylenetetrahydrofolate reductase (Ferredoxin) Electron bifurcating
   H+ + 5,10-Methylenetetrahydrofolate + 2 NADH + Ferredoxin (oxidized form 4:2) ⇌ 5-Methyltetrahydrofolate + 2 NAD+ + Ferredoxin (reduced form 4:2)  (cytosol)
Subsystem: Wood Ljungadhl Pathway

1. Ammomnium proton dissociation
   H+ + Ammonia ⇌ Ammonium  (cytosol)
   Genes: none (spontaneous)
Subsystem: Other

1. Nucleoside-triphosphatase (ATP), EC 3.6.4.9
   ATP + H2O → ADP + H+ + Phosphate  (cytosol)
   Genes: WP_091166940.1 or WP_091170992.1 or WP_091173304.1
2. ATP maintenance requirement, EC 3.6.1.15, 3.6.1.3, 3.6.1.5
   ATP + H2O → ADP + H+ + Phosphate  (cytosol)
   Genes: none (spontaneous)
Subsystem: Biomass and maintenance functions

1. NTRARz
   Nitrate + Reduced thioredoxin → H2O + Nitrite + Oxidized thioredoxin  (cytosol)
   Genes: WP_091172172.1
Subsystem: Nitrite metabolism

1. Phenylacetic acid transport via outer membrane porin
   Phenylacetic acid [extracellular space] ⇌ Phenylacetic acid [periplasm]
   Genes: WP_091166557.1
Subsystem: Aromatic Acid Breakdown

1. P-cresol methylhydroxylase / 4-hydroxybenzyl alcohol dehydrogenase(membrane bound, enzyme)
   Menaquinone 8 [cytosol] + 4-Hydroxy-benzyl alcohol [periplasm] → Menaquinol 8 [cytosol] + 4-Hydroxybenzaldehyde [periplasm]
Subsystem: Aromatic Compound degradation

1. Pyruvate dehydrogenase (lipoamide), EC 1.2.4.1
   H+ + Pyruvate + Lipoamide → CO2 + S-Acetyldihydrolipoamide  (cytosol)
   Genes: WP_091172113.1
2. Pyruvate dehydrogenase (dihydrolipoamide) reversible, EC 2.3.1.12
   CoA + S-Acetyldihydrolipoamide ⇌ Acetyl-CoA + Dihydrolipoamide  (cytosol)
Subsystem: Gluconeogenesis

1. Polyphosphate kinase
   ATP + Diphosphate → ADP + Inorganic triphosphate  (cytosol)
   Genes: WP_091164551.1 or WP_091169524.1
2. Polyphosphate kinase
   ATP + Phosphate → ADP + Diphosphate  (cytosol)
   Genes: WP_091164551.1 or WP_091169524.1
Subsystem: Respiration

1. Pyridoxine oxidase, EC 1.4.3.5
   O2 + Pyridoxine → Hydrogen peroxide + Pyridoxal  (cytosol)
   Genes: WP_091168544.1
Subsystem: Vitamin B6 metabolism

1. Pyridoxal oxidase, EC 1.4.3.5
   2 Hydrogen peroxide + Pyridoxamine → 2 H2O + Ammonium + 0.5 O2 + Pyridoxal  (cytosol)
   Genes: WP_091168544.1
Subsystem: Pyridoxine Metabolism

1. Raffinose hydrolyzing enzyme, EC 3.2.1.26
   H2O + Raffinose → D-Fructose + Melibiose  (cytosol)
   Genes: WP_091171409.1
Subsystem: Raffinose Metabolism

1. Raffinose hydrolase, EC 3.2.1.26
   H2O + Raffinose → D-Fructose + Melibiose  (periplasm)
   Genes: WP_091171409.1
Subsystem: Alternate Carbon source

1. Sucrose transport in via ABC transport
   ATP [cytosol] + H2O [cytosol] + Sucrose [extracellular space] → ADP [cytosol] + H+ [cytosol] + Phosphate [cytosol] + Sucrose [cytosol]
Subsystem: SUC transport

1. DTDP-4-dehydrorhamnose reductase, EC 1.1.1.133
   DTDP-L-rhamnose + NADP+ ⇌ DTDP-4-dehydro-6-deoxy-L-mannose + H+ + NADPH  (cytosol)
   Genes: WP_091173881.1
Subsystem: Lipopolysaccharide biosynthesis

1. Hydrogen peroxide reductase (thioredoxin), EC 1.11.1.16
   Hydrogen peroxide + Reduced thioredoxin → 2 H2O + Oxidized thioredoxin  (cytosol)
   Genes: (WP_066083169.1 and WP_091171950.1) or (WP_091165834.1 and WP_091171950.1)
Subsystem: Cofactor and Prosthetic Group Metabolism

1. UDP-N-acetyl-D-glucosamine 2-epimerase (Hydrolysis), EC 5.1.3.7
   H2O + UDP-N-acetyl-D-glucosamine → N-Acetyl-D-mannosamine + H+ + UDP  (cytosol)
   Genes: WP_091174227.1
Subsystem: Aminosugar metabolism